Sterol biosynthesis in Miscanthus lutarioriparius

Class: Steroid biosynthesis. Proteins placed by automatic annotation (unreviewed entries).

Member: 24-methylenesterol C-methyltransferase (EC 2.1.1.143). Genes: NCGR_LOCUS294 (A0A811MB45), NCGR_LOCUS5658 (A0A811MM29)
  24-methylidenelophenol + S-adenosyl-L-methionine = (Z)-24-ethylidenelophenol + S-adenosyl-L-homocysteine + H(+) [RHEA:21044]
Other members. Genes: NCGR_LOCUS14095 (A0A811N4A7), NCGR_LOCUS18011 (A0A811NQ90), NCGR_LOCUS40876 (A0A811QED8), NCGR_LOCUS40875 (A0A811QKQ8), NCGR_LOCUS40877 (A0A811QMP2), NCGR_LOCUS40879 (A0A811QMW5), NCGR_LOCUS54358 (A0A811RM22), NCGR_LOCUS56849 (A0A811RUA2)
